EMBL GEMs Pedobacter luteus DSM 22385: Transport, Outer Membrane Porin
Organism: Pedobacter luteus DSM 22385
70 reactions and 4 genes.
The model file names no subsystems; reactions are grouped by the subsystem or pathway that their identifiers have in BiGG, VMH, KEGG or MetaCyc, so a group may be only a fragment of its pathway.

1. 5-Dehydro-D-gluconate transport via diffusion (extracellular to periplasm) (5DGLCNtex)
   5-Dehydro-D-gluconate [extracellular space] <-> 5-Dehydro-D-gluconate [periplasm]

2. Acetate transport via diffusion (extracellular to periplasm) (ACtex)
   Acetate [extracellular space] <-> Acetate [periplasm]
   Genes: WP_079701457.1 or WP_079703671.1

3. Alpha-ketoglutarate transport via diffusion (extracellular to periplasm) (AKGtex)
   2-Oxoglutarate [extracellular space] <-> 2-Oxoglutarate [periplasm]

4. D-alanyl-D-alanine (DalaDala) transport via diffusion (extracellular to periplasm) (ALAALAtex)
   D-Alanyl-D-alanine [extracellular space] <-> D-Alanyl-D-alanine [periplasm]

5. L-asparagine transport via diffusion (extracellular to periplasm) (ASNtex)
   L-Asparagine [extracellular space] <-> L-Asparagine [periplasm]

6. Arsenite transport via diffusion (extracellular to periplasm) (ASO3tex)
   Arsenite [extracellular space] <-> Arsenite [periplasm]

7. L-aspartate transport via diffusion (extracellular to periplasm) (ASPtex)
   L-Aspartate [extracellular space] <-> L-Aspartate [periplasm]

8. Butyrate transport via diffusion (extracellular to periplasm) (BUTtex)
   Butyrate (n-C4:0) [extracellular space] <-> Butyrate (n-C4:0) [periplasm]
   Genes: WP_079701457.1 or WP_079703671.1

9. Calcium (Ca+2) transport via diffusion (extracellular to periplasm) (CA2tex), EC 3.6.3.8
   Calcium [extracellular space] <-> Calcium [periplasm]
   Genes: WP_079701457.1 or WP_079703671.1

10. Cadmium (Cd+2) transport via diffusion (extracellular to periplasm) (CD2tex)
   Cadmium [extracellular space] <-> Cadmium [periplasm]
   Genes: WP_079701457.1 or WP_079703671.1

11. Chitobiose transport via diffusion (extracellular to periplasm) (CHTBStex)
   N,N'-diacetylchitobiose [extracellular space] <-> N,N'-diacetylchitobiose [periplasm]

12. Chloride (Cl-1) transport via diffusion (extracellular to periplasm) (CLtex)
   Chloride [extracellular space] <-> Chloride [periplasm]
   Genes: WP_079701457.1 or WP_079703671.1

13. CO2 transport via diffusion (extracellular to periplasm) (CO2tex)
   CO2 [extracellular space] <-> CO2 [periplasm]
   Genes: WP_079701457.1 or WP_079703671.1

14. Cobalt (Co+2) transport via diffusion (extracellular to periplasm) (COBALT2tex)
   Co2+ [extracellular space] <-> Co2+ [periplasm]
   Genes: WP_079701457.1 or WP_079703671.1

15. Copper (Cu+2) transport via diffusion (extracellular to periplasm) (CU2tex)
   Cu2+ [extracellular space] <-> Cu2+ [periplasm]
   Genes: WP_079701457.1 or WP_079703671.1

16. Copper (Cu+1) transport via diffusion (extracellular to periplasm) (CUtex)
   Cu+ [extracellular space] <-> Cu+ [periplasm]
   Genes: WP_079701457.1 or WP_079703671.1

17. D-Alanine transport via diffusion (extracellular to periplasm) (DALAtex)
   D-Alanine [extracellular space] <-> D-Alanine [periplasm]

18. D-arabinose transport via diffusion (extracellular to periplasm) (DARBtex)
   D Arabinose [extracellular space] <-> D Arabinose [periplasm]
   Genes: WP_079702912.1

19. Deoxyguanosine transport via diffusion (extracellular to periplasm) (DGSNtex)
   Deoxyguanosine [extracellular space] <-> Deoxyguanosine [periplasm]

20. Deoxyinosine transport via diffusion (extracellular to periplasm) (DINStex)
   Deoxyinosine [extracellular space] <-> Deoxyinosine [periplasm]

21. D-lactate transport via diffusion (extracellular to periplasm) (D_LACtex)
   D-Lactate [extracellular space] <-> D-Lactate [periplasm]

22. Ethanol transport via diffusion (extracellular to periplasm) (ETOHtex)
   Ethanol [extracellular space] <-> Ethanol [periplasm]
   Genes: WP_079701457.1 or WP_079703671.1

23. Iron (II) transport via diffusion (extracellular to periplasm) (FE2tex)
   Fe2+ [extracellular space] <-> Fe2+ [periplasm]
   Genes: WP_079701457.1 or WP_079703671.1

24. Iron (III) transport via diffusion (extracellular to periplasm) (FE3tex)
   Fe3+ [extracellular space] <-> Fe3+ [periplasm]
   Genes: WP_079701457.1 or WP_079703671.1

25. Formate transport via diffusion (extracellular to periplasm) (FORtex)
   Formate [extracellular space] <-> Formate [periplasm]
   Genes: WP_079701457.1 or WP_079703671.1

26. L-fucose transport via diffusion (extracellular to periplasm) (FUCtex)
   L-Fucose [extracellular space] <-> L-Fucose [periplasm]

27. Fumarate transport via diffusion (extracellular to periplasm) (FUMtex)
   Fumarate [extracellular space] <-> Fumarate [periplasm]

28. D-glucose 1-phosphate transport via diffusion (G1Ptex)
   D-Glucose 1-phosphate [extracellular space] <-> D-Glucose 1-phosphate [periplasm]

29. Glycero-3-phosphoethanolamine transport via diffusion (extracellular to periplasm) (G3PEtex)
   Sn-Glycero-3-phosphoethanolamine [extracellular space] <-> Sn-Glycero-3-phosphoethanolamine [periplasm]

30. Glycerophoglycerol transport via diffusion (extracellular to periplasm) (G3PGtex)
   Glycerophosphoglycerol [extracellular space] <-> Glycerophosphoglycerol [periplasm]

31. D-galactose 1-phosphate transport via diffusion (extracellular to periplasm) (GAL1Ptex)
   Alpha-D-Galactose 1-phosphate [extracellular space] <-> Alpha-D-Galactose 1-phosphate [periplasm]

32. D-galactose transport via diffusion (extracellular to periplasm) (GALtex)
   D-Galactose [extracellular space] <-> D-Galactose [periplasm]

33. D-galacturonate transport via diffusion (extracellular to periplasm) (GALURtex)
   D-Galacturonate [extracellular space] <-> D-Galacturonate [periplasm]
   Genes: WP_079701457.1 or WP_079703671.1

34. D-glucuronat transport via diffusion (extracellular to periplasm) (GLCURtex)
   D-Glucuronate [extracellular space] <-> D-Glucuronate [periplasm]
   Genes: WP_079701457.1 or WP_079703671.1

35. L-glutamine transport via diffusion (extracellular to periplasm) (GLNtex)
   L-Glutamine [extracellular space] <-> L-Glutamine [periplasm]

36. Glycerol transport via diffusion (extracellular to periplasm) (GLYCtex)
   Glycerol [extracellular space] <-> Glycerol [periplasm]
   Genes: WP_079701457.1 or WP_079703671.1

37. Guanosine transport via diffusion (extracellular to periplasm) (GSNtex)
   Guanosine [extracellular space] <-> Guanosine [periplasm]

38. Glutathione transport via diffusion (extracellular to periplasm) (GTHRDtex)
   Reduced glutathione [extracellular space] <-> Reduced glutathione [periplasm]

39. H2O transport via diffusion (extracellular to periplasm) (H2Otex)
   H2O [extracellular space] <-> H2O [periplasm]
   Genes: WP_079701457.1 or WP_079703083.1 or WP_079703671.1 (can also be spontaneous)

40. H2s transport via diffusion (extracellular to periplasm) (H2Stex)
   Hydrogen sulfide [extracellular space] <-> Hydrogen sulfide [periplasm]

41. Hydrogen transport via diffusion (extracellular to periplasm) (H2tex)
   H2 [extracellular space] <-> H2 [periplasm]
   Genes: WP_079701457.1 or WP_079703671.1

42. Proton transport via diffusion (extracellular to periplasm) (Htex)
   H+ [extracellular space] <-> H+ [periplasm]
   Genes: WP_079701457.1 or WP_079703671.1

43. Hypoxanthine transport via diffusion (extracellular to periplasm) (HYXNtex)
   Hypoxanthine [extracellular space] <-> Hypoxanthine [periplasm]
   Genes: WP_079701457.1 or WP_079703671.1

44. L-idonate transport via diffusion (extracellular to periplasm) (IDONtex)
   L-Idonate [extracellular space] <-> L-Idonate [periplasm]

45. L-isoleucine transport via diffusion (extracellular to periplasm) (ILEtex)
   L-Isoleucine [extracellular space] <-> L-Isoleucine [periplasm]
   Genes: WP_079701457.1 or WP_079703671.1

46. Inositol transport via diffusion (extracellular to periplasm) (INSTtex)
   Myo-Inositol [extracellular space] <-> Myo-Inositol [periplasm]

47. Potassium transport via diffusion (extracellular to periplasm) (Ktex)
   Potassium [extracellular space] <-> Potassium [periplasm]
   Genes: WP_079701457.1 or WP_079703671.1

48. L-leucine transport via diffusion (extracellular to periplasm) (LEUtex)
   L-Leucine [extracellular space] <-> L-Leucine [periplasm]
   Genes: WP_079701457.1 or WP_079703671.1

49. L-lactate transport via diffusion (extracellular to periplasm) (L_LACtex)
   L-Lactate [extracellular space] <-> L-Lactate [periplasm]

50. Malate transport via diffusion (extracellular to periplasm) (MALtex)
   L-Malate [extracellular space] <-> L-Malate [periplasm]

51. Methanol transport via diffusion (extracellular to periplasm) (MEOHtex)
   Methanol [extracellular space] <-> Methanol [periplasm]
   Genes: WP_079701457.1 or WP_079703671.1

52. Magnesium (Mg+2) transport via diffusion (extracellular to periplasm) (MG2tex)
   Magnesium [extracellular space] <-> Magnesium [periplasm]
   Genes: WP_079701457.1 or WP_079703671.1

53. Manganese (Mn+2) transport via diffusion (extracellular to periplasm) (MNtex)
   Mn2+ [extracellular space] <-> Mn2+ [periplasm]
   Genes: WP_079701457.1 or WP_079703671.1

54. Sodium transport via diffusion (extracellular to periplasm) (NAtex)
   Sodium [extracellular space] <-> Sodium [periplasm]
   Genes: WP_079701457.1 or WP_079703671.1

55. Ammonia transport via diffusion (extracellular to periplasm) (NH4tex)
   Ammonium [extracellular space] <-> Ammonium [periplasm]
   Genes: WP_079701457.1 or WP_079703671.1 (can also be spontaneous)

56. Nickel transport via diffusion (extracellular to periplasm) (NI2tex)
   Nickel [extracellular space] <-> Nickel [periplasm]
   Genes: WP_079701457.1 or WP_079703671.1

57. Nitrite transport via diffusion (extracellular to periplasm) (NO2tex)
   Nitrite [extracellular space] <-> Nitrite [periplasm]
   Genes: WP_079701457.1 or WP_079703671.1

58. Nitrate transport via diffusion (extracellular to periplasm) (NO3tex)
   Nitrate [extracellular space] <-> Nitrate [periplasm]
   Genes: WP_079701457.1 or WP_079703671.1

59. Oxaloacetate transport via diffusion extracellular to periplasm (OAAtex), EC 5.3.2.2
   Oxaloacetate [extracellular space] <-> Oxaloacetate [periplasm]

60. Orotate transport via diffusion (extracellular to periplasm) (OROTtex)
   Orotate [extracellular space] <-> Orotate [periplasm]

61. Phosphate transport via diffusion (extracellular to periplasm) (PItex)
   Phosphate [extracellular space] <-> Phosphate [periplasm]
   Genes: WP_079701457.1 or WP_079703671.1

62. Propionate transport via diffusion (PPAtex)
   Propionate (n-C3:0) [extracellular space] <-> Propionate (n-C3:0) [periplasm]
   Genes: WP_079701457.1 or WP_079703671.1

63. L-proline transport via diffusion (extracellular to periplasm) (PROtex)
   L-Proline [extracellular space] <-> L-Proline [periplasm]

64. Pyruvate transport via diffusion (extracellular to periplasm) (PYRtex)
   Pyruvate [extracellular space] <-> Pyruvate [periplasm]
   Genes: WP_079701457.1 or WP_079703671.1

65. Ribose transport via diffusion (extracellular to periplasm) (RIBtex)
   D-Ribose [extracellular space] <-> D-Ribose [periplasm]

66. Sulfite transport via diffusion (extracellular to periplasm) (SO3tex)
   Sulfite [extracellular space] <-> Sulfite [periplasm]
   Genes: WP_079701457.1 or WP_079703671.1

67. Succinate transport via diffusion (extracellular to periplasm) (SUCCtex)
   Succinate [extracellular space] <-> Succinate [periplasm]

68. Thiosulfate transport via diffusion (extracellular to periplasm) (TSULtex)
   Thiosulfate [extracellular space] <-> Thiosulfate [periplasm]
   Genes: WP_079701457.1 or WP_079703671.1

69. L-valine transport via diffusion (extracellular to periplasm) (VALtex)
   L-Valine [extracellular space] <-> L-Valine [periplasm]
   Genes: WP_079701457.1 or WP_079703671.1

70. Zinc (Zn+2) transport via diffusion (extracellular to periplasm) (Zn2tex)
   Zinc [extracellular space] <-> Zinc [periplasm]
   Genes: WP_079701457.1 or WP_079703671.1

Genes: WP_079701457.1, WP_079703671.1, WP_079702912.1, WP_079703083.1